Organism: Populus trichocarpa
Source: MapMan bin assignment (PLAZA 5.0)

Genes assigned to this bin (13):
- LOC7466911 (lysine histidine transporter-like 6)
- LOC7474585 (lysine histidine transporter-like 8)
- LOC7488343 (lysine histidine transporter-like 6)
- LOC7474971 (lysine histidine transporter-like 8)
- LOC7463103 (lysine histidine transporter 1)
- LOC7460035 (lysine histidine transporter 1)
- LOC7470431 (lysine histidine transporter-like 8)
- LOC7466806 (lysine histidine transporter-like 8)
- LOC7480930 (lysine histidine transporter 2)
- LOC18097924 (lysine histidine transporter-like 8)
- LOC7467694 (lysine histidine transporter 1)
- LOC7467696 (lysine histidine transporter 1)
- LOC18104956 (lysine histidine transporter-like 8)

MapMan bin: Solute transport > carrier-mediated transport > APC superfamily > AAAP family > amino acid transporter (LHT)
Identifier: 24.2.3.4.2
Parent bin: Solute transport > carrier-mediated transport > APC superfamily > AAAP family
